Citrate cycle (TCA cycle) - Methanospirillum hungatei
KEGG pathway mhu00020
Organism: Methanospirillum hungatei (Prokaryotes > Archaea > Methanobacteriota > Methanospirillum)
Derived from the reference map by orthology, which does not show that the pathway is active here.
Class: Metabolism > Carbohydrate metabolism

The citrate cycle (TCA cycle, Krebs cycle) is an important aerobic pathway for the final steps of the oxidation of carbohydrates and fatty acids. The cycle starts with acetyl-CoA, the activated form of acetate, derived from glycolysis and pyruvate oxidation for carbohydrates and from beta oxidation of fatty acids. The two-carbon acetyl group in acetyl-CoA is transferred to the four-carbon compound of oxaloacetate to form the six-carbon compound of citrate. In a series of reactions two carbons in citrate are oxidized to CO2 and the reaction pathway supplies NADH for use in the oxidative phosphorylation and other metabolic processes. The pathway also supplies important precursor metabolites including 2-oxoglutarate. At the end of the cycle the remaining four-carbon part is transformed back to oxaloacetate. According to the genome sequence data, many organisms seem to lack genes for the full cycle, but contain genes for specific segments.

[Citrate cycle, second carbon oxidation, 2-oxoglutarate => oxaloacetate (module M00011, partly present)]
Step 1: 2-Oxoglutarate + Enzyme N6-(lipoyl)lysine => [Dihydrolipoyllysine-residue succinyltransferase] S-succinyldihydrolipoyllysine. Reaction R00621 then R03316 or R01700. No gene is listed for this step.
Step 2: [Dihydrolipoyllysine-residue succinyltransferase] S-succinyldihydrolipoyllysine <=> Succinyl-CoA + Enzyme N6-(dihydrolipoyl)lysine. Reaction R02570. No gene is listed for this step.
Step 3: Enzyme N6-(dihydrolipoyl)lysine <=> Enzyme N6-(lipoyl)lysine. Enzyme N6-(dihydrolipoyl)lysine + NAD+ <=> Enzyme N6-(lipoyl)lysine + NADH + H+ (R07618, EC 1.8.1.4). Catalysed by dihydrolipoyl dehydrogenase: Mhun_2635.
  Alternative to steps 1-2: 2-Oxoglutarate <=> Succinyl-CoA. 2 Reduced ferredoxin + Succinyl-CoA + CO2 + 2 H+ <=> 2 Oxidized ferredoxin + 2-Oxoglutarate + CoA (R01197, EC 1.2.7.11, 1.2.7.3). Catalysed by 2-oxoglutarate/2-oxoacid ferredoxin oxidoreductase subunit alpha: Mhun_0092, Mhun_2992; 2-oxoglutarate/2-oxoacid ferredoxin oxidoreductase subunit beta: Mhun_0093, Mhun_2993; 2-oxoglutarate ferredoxin oxidoreductase subunit delta: Mhun_0091; 2-oxoglutarate ferredoxin oxidoreductase subunit gamma: Mhun_0094.
Step 4: Succinyl-CoA <=> Succinate. ATP + Succinate + CoA <=> ADP + Orthophosphate + Succinyl-CoA (R00405, EC 6.2.1.5). Catalysed by succinyl-CoA synthetase alpha subunit: Mhun_0096; succinyl-CoA synthetase beta subunit: Mhun_0095.
Step 5: Succinate <=> Fumarate. Reaction R02164. No gene is listed for this step.
Step 6: Fumarate <=> (S)-Malate. (S)-Malate <=> Fumarate + H2O (R01082, EC 4.2.1.2). Catalysed by fumarate hydratase subunit alpha: Mhun_0089; fumarate hydratase subunit beta: Mhun_0090.
Step 7: (S)-Malate <=> Oxaloacetate. (S)-Malate + NAD+ <=> Oxaloacetate + NADH + H+ (R00342, EC 1.1.1.37). Catalysed by malate dehydrogenase: Mhun_1155, Mhun_2343.

[Further reactions]
  Pyruvate <=> Acetyl-CoA. 2 Reduced ferredoxin + Acetyl-CoA + CO2 + 2 H+ <=> 2 Oxidized ferredoxin + Pyruvate + CoA (R01196, EC 1.2.7.1, 1.2.7.11). Catalysed by pyruvate ferredoxin oxidoreductase alpha subunit: Mhun_0452, Mhun_2395; pyruvate ferredoxin oxidoreductase beta subunit: Mhun_0453, Mhun_2396; pyruvate ferredoxin oxidoreductase delta subunit: Mhun_0451, Mhun_2393; pyruvate ferredoxin oxidoreductase gamma subunit: Mhun_0450, Mhun_2394; 2-oxoglutarate/2-oxoacid ferredoxin oxidoreductase subunit alpha: Mhun_0092, Mhun_2992; 2-oxoglutarate/2-oxoacid ferredoxin oxidoreductase subunit beta: Mhun_0093, Mhun_2993.
  Pyruvate => Oxaloacetate. ATP + Pyruvate + HCO3- <=> ADP + Orthophosphate + Oxaloacetate (R00344, EC 6.4.1.1). Catalysed by pyruvate carboxylase subunit A: Mhun_3190; pyruvate carboxylase subunit B: Mhun_3189.

[Compounds on the reference map, across all species]
Pyruvate; Acetyl-CoA; 2-Oxoglutarate; Oxaloacetate; Succinate; Thiamin diphosphate; Phosphoenolpyruvate; Succinyl-CoA; Fumarate; (S)-Malate; Citrate; Isocitrate; cis-Aconitate; 2-(alpha-Hydroxyethyl)thiamine diphosphate; Oxalosuccinate; 3-Carboxy-1-hydroxypropyl-ThPP; Enzyme N6-(lipoyl)lysine; Enzyme N6-(dihydrolipoyl)lysine; [Dihydrolipoyllysine-residue succinyltransferase] S-succinyldihydrolipoyllysine; [Dihydrolipoyllysine-residue acetyltransferase] S-acetyldihydrolipoyllysine

[Modules complete in this genome]
  Pyruvate oxidation, pyruvate => acetyl-CoA (M00307)

[Related pathways]
  Glycolysis / Gluconeogenesis; Fatty acid biosynthesis; Fatty acid degradation; Oxidative phosphorylation; Arginine biosynthesis; Alanine, aspartate and glutamate metabolism; Valine, leucine and isoleucine degradation; Tyrosine metabolism; D-Amino acid metabolism; Glyoxylate and dicarboxylate metabolism
